Pathway: Phenylalanine metabolism - Erythrobacter litoralis DSM 8509
KEGG pathway elq00360
Organism: Erythrobacter litoralis DSM 8509 (Prokaryotes > Bacteria > Alphaproteobacteria > Erythrobacter)
The steps and any description are KEGG's general ones. This genome's genes are matched to them by orthology.
Class: Metabolism > Amino acid metabolism

Phenylacetate degradation, phenylaxetate => acetyl-CoA/succinyl-CoA (module M00878, partly present)
(1) Phenylacetic acid => Phenylacetyl-CoA. ATP + Phenylacetic acid + CoA <=> AMP + Diphosphate + Phenylacetyl-CoA (R02539, EC 6.2.1.30). Catalysed by phenylacetate-CoA ligase: Ga0102493_11605.
(2) Phenylacetyl-CoA => 2-(1,2-Epoxy-1,2-dihydrophenyl)acetyl-CoA. Reaction R09838. No gene is listed for this step.
(3) 2-(1,2-Epoxy-1,2-dihydrophenyl)acetyl-CoA <=> 2-Oxepin-2(3H)-ylideneacetyl-CoA (R09837, EC 5.3.3.18). Catalysed by 2-(1,2-epoxy-1,2-dihydrophenyl)acetyl-CoA isomerase: Ga0102493_112760.
(4) 2-Oxepin-2(3H)-ylideneacetyl-CoA => 3-Oxo-5,6-dehydrosuberyl-CoA semialdehyde. Reaction R09836. No gene is listed for this step.
(5) 3-Oxo-5,6-dehydrosuberyl-CoA semialdehyde => 3-Oxo-5,6-dehydrosuberyl-CoA. Reaction R09820. No gene is listed for this step.
(6) 3-Oxo-5,6-dehydrosuberyl-CoA => 5-Carboxy-2-pentenoyl-CoA. 3-Oxo-5,6-dehydrosuberyl-CoA + CoA <=> 5-Carboxy-2-pentenoyl-CoA + Acetyl-CoA (R09839, EC 2.3.1.223). Catalysed by 2-(1,2-epoxy-1,2-dihydrophenyl)acetyl-CoA isomerase: Ga0102493_112760.
(7) 5-Carboxy-2-pentenoyl-CoA => (3S)-3-Hydroxyadipyl-CoA. 5-Carboxy-2-pentenoyl-CoA + H2O <=> (3S)-3-Hydroxyadipyl-CoA (R06942, EC 4.2.1.17). Catalysed by enoyl-CoA hydratase: Ga0102493_111621.
(8) (3S)-3-Hydroxyadipyl-CoA => 3-Oxoadipyl-CoA. (3S)-3-Hydroxyadipyl-CoA + NAD+ <=> 3-Oxoadipyl-CoA + NADH + H+ (R06941, EC 1.1.1.157). Catalysed by 3-hydroxybutyryl-CoA dehydrogenase: Ga0102493_111214.
(9) 3-Oxoadipyl-CoA => Succinyl-CoA. Reaction R00829. No gene is listed for this step.

Further reactions
  trans-Cinnamate => cis-3-(3-Carboxyethenyl)-3,5-cyclohexadiene-1,2-diol. trans-Cinnamate + Oxygen + NADH + H+ <=> cis-3-(3-Carboxyethenyl)-3,5-cyclohexadiene-1,2-diol + NAD+ (R06783, EC 1.14.12.19). Catalysed by 3-phenylpropionate/trans-cinnamate dioxygenase ferredoxin reductase component: Ga0102493_11823; 3-phenylpropionate/trans-cinnamate dioxygenase ferredoxin component: Ga0102493_111518.
  Phenylpropanoate => cis-3-(Carboxy-ethyl)-3,5-cyclo-hexadiene-1,2-diol. Phenylpropanoate + Oxygen + NADH + H+ <=> cis-3-(Carboxy-ethyl)-3,5-cyclo-hexadiene-1,2-diol + NAD+ (R06782, EC 1.14.12.19). Catalysed by 3-phenylpropionate/trans-cinnamate dioxygenase ferredoxin reductase component: Ga0102493_11823; 3-phenylpropionate/trans-cinnamate dioxygenase ferredoxin component: Ga0102493_111518.
  Phenylpyruvate <=> L-Phenylalanine. L-Phenylalanine + 2-Oxoglutarate <=> Phenylpyruvate + L-Glutamate (R00694, EC 2.6.1.57, 2.6.1.9). Catalysed by histidinol-phosphate aminotransferase: Ga0102493_111932, Ga0102493_11541; aromatic-amino-acid transaminase: Ga0102493_11450.
  Phenylpyruvate => 2-Hydroxyphenylacetate. Phenylpyruvate + Oxygen <=> 2-Hydroxyphenylacetate + CO2 (R01372, EC 1.13.11.27). Catalysed by 4-hydroxyphenylpyruvate dioxygenase: Ga0102493_11475.
  Phenylacetaldehyde <=> Phenylacetic acid. Phenylacetaldehyde + NAD+ + H2O <=> Phenylacetic acid + NADH + H+ (R02536, EC 1.2.1.39). Catalysed by phenylacetaldehyde dehydrogenase: Ga0102493_113006, Ga0102493_113027.
  2-Phenylacetamide => Phenylacetic acid. 2-Phenylacetamide + H2O <=> Phenylacetic acid + Ammonia (R02540, EC 3.5.1.4). Catalysed by amidase: Ga0102493_112180, Ga0102493_11327.
  L-Phenylalanine => 2-Phenylacetamide. L-Phenylalanine + Oxygen <=> 2-Phenylacetamide + CO2 (R00698, EC 1.11.1.21). Catalysed by catalase-peroxidase: Ga0102493_111475, Ga0102493_11557.
  L-Phenylalanine => L-Tyrosine. Tetrahydrobiopterin + L-Phenylalanine + Oxygen <=> Dihydrobiopterin + L-Tyrosine + H2O (R01795, EC 1.14.16.1). Catalysed by phenylalanine-4-hydroxylase: Ga0102493_11766.
  Phenylethyl alcohol <=> Phenylacetaldehyde. Phenylethyl alcohol + NAD+ <=> Phenylacetaldehyde + NADH + H+ (R02611, EC 1.1.1.90). Catalysed by aryl-alcohol dehydrogenase: Ga0102493_112999.
